Fatty acid biosynthesis - Lacibacter sediminis
KEGG pathway lacs00061
Organism: Lacibacter sediminis (Prokaryotes > Bacteria > Bacteroidota > Lacibacter)
Projected from a reference pathway through KEGG orthologs, so not all of it need apply to this organism.
Class: Metabolism > Lipid metabolism

## Fatty acid biosynthesis, elongation (module M00083, complete in this genome)
1. Acetyl-[acyl-carrier protein] + Malonyl-[acyl-carrier protein] => Acetoacetyl-[acp]. Acetyl-[acyl-carrier protein] + Malonyl-[acyl-carrier protein] <=> Acetoacetyl-[acp] + CO2 + Acyl-carrier protein (R04355, EC 2.3.1.179). Catalysed by 3-oxoacyl-[acyl-carrier-protein] synthase II: fabF (H4075_02690).
2. Acetoacetyl-[acp] <=> (3R)-3-Hydroxybutanoyl-[acyl-carrier protein]. (3R)-3-Hydroxybutanoyl-[acyl-carrier protein] + NADP+ <=> Acetoacetyl-[acp] + NADPH + H+ (R04533, EC 1.1.1.100). Catalysed by 3-oxoacyl-[acyl-carrier protein] reductase: fabG (H4075_01130), H4075_18275.
3. (3R)-3-Hydroxybutanoyl-[acyl-carrier protein] <=> But-2-enoyl-[acyl-carrier protein]. (3R)-3-Hydroxybutanoyl-[acyl-carrier protein] <=> But-2-enoyl-[acyl-carrier protein] + H2O (R04428, EC 4.2.1.59). Catalysed by UDP-3-O-[3-hydroxymyristoyl] N-acetylglucosamine deacetylase / 3-hydroxyacyl-[acyl-carrier-protein] dehydratase: H4075_17315.
4. But-2-enoyl-[acyl-carrier protein] <=> Butyryl-[acp]. Butyryl-[acp] + NAD+ <=> But-2-enoyl-[acyl-carrier protein] + NADH + H+ (R04429, EC 1.3.1.9). Catalysed by enoyl-[acyl-carrier protein] reductase I: H4075_04145; enoyl-[acyl-carrier protein] reductase II: H4075_05435. Alternatively: Butyryl-[acp] + NADP+ <=> But-2-enoyl-[acyl-carrier protein] + NADPH + H+ (R04430, EC 1.3.1.10). Catalysed by enoyl-[acyl-carrier protein] reductase I: H4075_04145.
5. Butyryl-[acp] + Malonyl-[acyl-carrier protein] => 3-Oxohexanoyl-[acp]. Butyryl-[acp] + Malonyl-[acyl-carrier protein] <=> 3-Oxohexanoyl-[acp] + CO2 + Acyl-carrier protein (R04952, EC 2.3.1.179). Catalysed by 3-oxoacyl-[acyl-carrier-protein] synthase II: fabF.
6. 3-Oxohexanoyl-[acp] <=> (3R)-3-Hydroxyhexanoyl-[acyl-carrier protein]. (3R)-3-Hydroxyhexanoyl-[acyl-carrier protein] + NADP+ <=> 3-Oxohexanoyl-[acp] + NADPH + H+ (R04953, EC 1.1.1.100). Catalysed by 3-oxoacyl-[acyl-carrier protein] reductase: fabG, H4075_18275.
7. (3R)-3-Hydroxyhexanoyl-[acyl-carrier protein] <=> trans-Hex-2-enoyl-[acp]. (3R)-3-Hydroxyhexanoyl-[acyl-carrier protein] <=> trans-Hex-2-enoyl-[acp] + H2O (R04954, EC 4.2.1.59). Catalysed by UDP-3-O-[3-hydroxymyristoyl] N-acetylglucosamine deacetylase / 3-hydroxyacyl-[acyl-carrier-protein] dehydratase: H4075_17315.
8. trans-Hex-2-enoyl-[acp] <=> Hexanoyl-[acp]. Hexanoyl-[acp] + NAD+ <=> trans-Hex-2-enoyl-[acp] + NADH + H+ (R04955, EC 1.3.1.9). Catalysed by enoyl-[acyl-carrier protein] reductase I: H4075_04145; enoyl-[acyl-carrier protein] reductase II: H4075_05435. Alternatively: Hexanoyl-[acp] + NADP+ <=> trans-Hex-2-enoyl-[acp] + NADPH + H+ (R04956, EC 1.3.1.10). Catalysed by enoyl-[acyl-carrier protein] reductase I: H4075_04145.
9. Hexanoyl-[acp] + Malonyl-[acyl-carrier protein] => 3-Oxooctanoyl-[acp]. Hexanoyl-[acp] + Malonyl-[acyl-carrier protein] <=> 3-Oxooctanoyl-[acp] + CO2 + Acyl-carrier protein (R04957, EC 2.3.1.179). Catalysed by 3-oxoacyl-[acyl-carrier-protein] synthase II: fabF.
10. 3-Oxooctanoyl-[acp] <=> (3R)-3-Hydroxyoctanoyl-[acyl-carrier protein]. (3R)-3-Hydroxyoctanoyl-[acyl-carrier protein] + NADP+ <=> 3-Oxooctanoyl-[acp] + NADPH + H+ (R04536, EC 1.1.1.100). Catalysed by 3-oxoacyl-[acyl-carrier protein] reductase: fabG, H4075_18275.
11. (3R)-3-Hydroxyoctanoyl-[acyl-carrier protein] <=> trans-Oct-2-enoyl-[acp]. (3R)-3-Hydroxyoctanoyl-[acyl-carrier protein] <=> trans-Oct-2-enoyl-[acp] + H2O (R04537, EC 4.2.1.59). Catalysed by UDP-3-O-[3-hydroxymyristoyl] N-acetylglucosamine deacetylase / 3-hydroxyacyl-[acyl-carrier-protein] dehydratase: H4075_17315.
12. trans-Oct-2-enoyl-[acp] <=> Octanoyl-[acp]. Octanoyl-[acp] + NAD+ <=> trans-Oct-2-enoyl-[acp] + NADH + H+ (R04958, EC 1.3.1.9). Catalysed by enoyl-[acyl-carrier protein] reductase I: H4075_04145; enoyl-[acyl-carrier protein] reductase II: H4075_05435. Alternatively: Octanoyl-[acp] + NADP+ <=> trans-Oct-2-enoyl-[acp] + NADPH + H+ (R04959, EC 1.3.1.10). Catalysed by enoyl-[acyl-carrier protein] reductase I: H4075_04145.
13. Octanoyl-[acp] + Malonyl-[acyl-carrier protein] => 3-Oxodecanoyl-[acp]. Octanoyl-[acp] + Malonyl-[acyl-carrier protein] <=> 3-Oxodecanoyl-[acp] + CO2 + Acyl-carrier protein (R04960, EC 2.3.1.179). Catalysed by 3-oxoacyl-[acyl-carrier-protein] synthase II: fabF.
14. 3-Oxodecanoyl-[acp] <=> (3R)-3-Hydroxydecanoyl-[acyl-carrier protein]. (3R)-3-Hydroxydecanoyl-[acyl-carrier protein] + NADP+ <=> 3-Oxodecanoyl-[acp] + NADPH (R04534, EC 1.1.1.100). Catalysed by 3-oxoacyl-[acyl-carrier protein] reductase: fabG, H4075_18275.
15. (3R)-3-Hydroxydecanoyl-[acyl-carrier protein] <=> trans-Dec-2-enoyl-[acp]. (3R)-3-Hydroxydecanoyl-[acyl-carrier protein] <=> trans-Dec-2-enoyl-[acp] + H2O (R04535, EC 4.2.1.59). Catalysed by UDP-3-O-[3-hydroxymyristoyl] N-acetylglucosamine deacetylase / 3-hydroxyacyl-[acyl-carrier-protein] dehydratase: H4075_17315.
16. trans-Dec-2-enoyl-[acp] <=> Decanoyl-[acp]. Decanoyl-[acp] + NAD+ <=> trans-Dec-2-enoyl-[acp] + NADH + H+ (R04961, EC 1.3.1.9). Catalysed by enoyl-[acyl-carrier protein] reductase I: H4075_04145; enoyl-[acyl-carrier protein] reductase II: H4075_05435. Alternatively: Decanoyl-[acp] + NADP+ <=> trans-Dec-2-enoyl-[acp] + NADPH + H+ (R04962, EC 1.3.1.10). Catalysed by enoyl-[acyl-carrier protein] reductase I: H4075_04145.
17. Decanoyl-[acp] + Malonyl-[acyl-carrier protein] => 3-Oxododecanoyl-[acp]. Decanoyl-[acp] + Malonyl-[acyl-carrier protein] <=> 3-Oxododecanoyl-[acp] + CO2 + Acyl-carrier protein (R04963, EC 2.3.1.179). Catalysed by 3-oxoacyl-[acyl-carrier-protein] synthase II: fabF.
18. 3-Oxododecanoyl-[acp] <=> (3R)-3-Hydroxydodecanoyl-[acyl-carrier protein]. (3R)-3-Hydroxydodecanoyl-[acyl-carrier protein] + NADP+ <=> 3-Oxododecanoyl-[acp] + NADPH + H+ (R04964, EC 1.1.1.100). Catalysed by 3-oxoacyl-[acyl-carrier protein] reductase: fabG, H4075_18275.
19. (3R)-3-Hydroxydodecanoyl-[acyl-carrier protein] <=> trans-Dodec-2-enoyl-[acp]. (3R)-3-Hydroxydodecanoyl-[acyl-carrier protein] <=> trans-Dodec-2-enoyl-[acp] + H2O (R04965, EC 4.2.1.59). Catalysed by UDP-3-O-[3-hydroxymyristoyl] N-acetylglucosamine deacetylase / 3-hydroxyacyl-[acyl-carrier-protein] dehydratase: H4075_17315.
20. trans-Dodec-2-enoyl-[acp] <=> Dodecanoyl-[acyl-carrier protein]. Dodecanoyl-[acyl-carrier protein] + NAD+ <=> trans-Dodec-2-enoyl-[acp] + NADH + H+ (R04724, EC 1.3.1.9). Catalysed by enoyl-[acyl-carrier protein] reductase I: H4075_04145; enoyl-[acyl-carrier protein] reductase II: H4075_05435. Alternatively: Dodecanoyl-[acyl-carrier protein] + NADP+ <=> trans-Dodec-2-enoyl-[acp] + NADPH + H+ (R04725, EC 1.3.1.10). Catalysed by enoyl-[acyl-carrier protein] reductase I: H4075_04145.
21. Dodecanoyl-[acyl-carrier protein] + Malonyl-[acyl-carrier protein] => 3-Oxotetradecanoyl-[acp]. Dodecanoyl-[acyl-carrier protein] + Malonyl-[acyl-carrier protein] <=> 3-Oxotetradecanoyl-[acp] + CO2 + Acyl-carrier protein (R04726, EC 2.3.1.179). Catalysed by 3-oxoacyl-[acyl-carrier-protein] synthase II: fabF.
22. 3-Oxotetradecanoyl-[acp] <=> (3R)-3-Hydroxytetradecanoyl-[acyl-carrier protein]. (3R)-3-Hydroxytetradecanoyl-[acyl-carrier protein] + NADP+ <=> 3-Oxotetradecanoyl-[acp] + NADPH + H+ (R04566, EC 1.1.1.100). Catalysed by 3-oxoacyl-[acyl-carrier protein] reductase: fabG, H4075_18275.
23. (3R)-3-Hydroxytetradecanoyl-[acyl-carrier protein] <=> trans-Tetradec-2-enoyl-[acp]. (3R)-3-Hydroxytetradecanoyl-[acyl-carrier protein] <=> trans-Tetradec-2-enoyl-[acp] + H2O (R04568, EC 4.2.1.59). Catalysed by UDP-3-O-[3-hydroxymyristoyl] N-acetylglucosamine deacetylase / 3-hydroxyacyl-[acyl-carrier-protein] dehydratase: H4075_17315.
24. trans-Tetradec-2-enoyl-[acp] <=> Tetradecanoyl-[acp]. Tetradecanoyl-[acp] + NAD+ <=> trans-Tetradec-2-enoyl-[acp] + NADH + H+ (R04966, EC 1.3.1.9). Catalysed by enoyl-[acyl-carrier protein] reductase I: H4075_04145; enoyl-[acyl-carrier protein] reductase II: H4075_05435. Alternatively: Tetradecanoyl-[acp] + NADP+ <=> trans-Tetradec-2-enoyl-[acp] + NADPH + H+ (R04967, EC 1.3.1.10). Catalysed by enoyl-[acyl-carrier protein] reductase I: H4075_04145.
25. Tetradecanoyl-[acp] + Malonyl-[acyl-carrier protein] => 3-Oxohexadecanoyl-[acp]. Tetradecanoyl-[acp] + Malonyl-[acyl-carrier protein] <=> 3-Oxohexadecanoyl-[acp] + CO2 + Acyl-carrier protein (R04968, EC 2.3.1.179). Catalysed by 3-oxoacyl-[acyl-carrier-protein] synthase II: fabF.
26. 3-Oxohexadecanoyl-[acp] <=> (3R)-3-Hydroxypalmitoyl-[acyl-carrier protein]. (3R)-3-Hydroxypalmitoyl-[acyl-carrier protein] + NADP+ <=> 3-Oxohexadecanoyl-[acp] + NADPH + H+ (R04543, EC 1.1.1.100). Catalysed by 3-oxoacyl-[acyl-carrier protein] reductase: fabG, H4075_18275.
27. (3R)-3-Hydroxypalmitoyl-[acyl-carrier protein] <=> trans-Hexadec-2-enoyl-[acp]. (3R)-3-Hydroxypalmitoyl-[acyl-carrier protein] <=> trans-Hexadec-2-enoyl-[acp] + H2O (R04544, EC 4.2.1.59). Catalysed by UDP-3-O-[3-hydroxymyristoyl] N-acetylglucosamine deacetylase / 3-hydroxyacyl-[acyl-carrier-protein] dehydratase: H4075_17315.
28. trans-Hexadec-2-enoyl-[acp] <=> Hexadecanoyl-[acp]. Hexadecanoyl-[acp] + NAD+ <=> trans-Hexadec-2-enoyl-[acp] + NADH + H+ (R04969, EC 1.3.1.9). Catalysed by enoyl-[acyl-carrier protein] reductase I: H4075_04145; enoyl-[acyl-carrier protein] reductase II: H4075_05435. Alternatively: Hexadecanoyl-[acp] + NADP+ <=> trans-Hexadec-2-enoyl-[acp] + NADPH + H+ (R04970, EC 1.3.1.10). Catalysed by enoyl-[acyl-carrier protein] reductase I: H4075_04145.

## Fatty acid biosynthesis, initiation (module M00082, complete in this genome)
1. Acetyl-CoA <=> Malonyl-CoA. ATP + Acetyl-CoA + HCO3- <=> ADP + Orthophosphate + Malonyl-CoA (R00742, EC 6.4.1.2). Catalysed by acetyl-CoA carboxylase, biotin carboxylase subunit: accC (H4075_14475); acetyl-CoA carboxylase carboxyl transferase subunit alpha: H4075_06180; acetyl-CoA carboxylase carboxyl transferase subunit beta: H4075_11855; acetyl-CoA carboxylase biotin carboxyl carrier protein: accB (H4075_14480).
2. Malonyl-CoA => Malonyl-[acyl-carrier protein]. Malonyl-CoA + Acyl-carrier protein <=> CoA + Malonyl-[acyl-carrier protein] (R01626, EC 2.3.1.39). Catalysed by [acyl-carrier-protein] S-malonyltransferase: fabD (H4075_04085).
3. From the substrate of step 1: Acetyl-CoA => Acetyl-[acyl-carrier protein]. Reaction R01624. No gene is listed for this step.
4. Acetyl-[acyl-carrier protein] + Malonyl-[acyl-carrier protein] => Acetoacetyl-[acp]. Reaction R04355 (fabF), as in step 1 of module M00083.
- Alternative to steps 3-4: Acetyl-CoA + Malonyl-[acyl-carrier protein] => Acetoacetyl-[acp]. Acetyl-CoA + Malonyl-[acyl-carrier protein] <=> Acetoacetyl-[acp] + CoA + CO2 (R10707, EC 2.3.1.180). Catalysed by 3-oxoacyl-[acyl-carrier-protein] synthase III: H4075_04125, H4075_13540, H4075_18215, H4075_20555.

## Further reactions
- Hexadecanoic acid => Palmitoyl-CoA. ATP + Hexadecanoic acid + CoA <=> AMP + Palmitoyl-CoA + Diphosphate (R01280, EC 6.2.1.3). Catalysed by long-chain-fatty-acid---CoA ligase: H4075_02235, H4075_04470.
- Acyl-[acyl-carrier protein] + Malonyl-[acyl-carrier protein] => 3-Oxoacyl-[acyl-carrier protein]. Acyl-[acyl-carrier protein] + Malonyl-[acyl-carrier protein] <=> 3-Oxoacyl-[acyl-carrier protein] + CO2 + Acyl-carrier protein (R02768, EC 2.3.1.179). Catalysed by 3-oxoacyl-[acyl-carrier-protein] synthase II: fabF.
- 3-Oxoacyl-[acyl-carrier protein] <=> (3R)-3-Hydroxyacyl-[acyl-carrier protein]. (3R)-3-Hydroxyacyl-[acyl-carrier protein] + NADP+ <=> 3-Oxoacyl-[acyl-carrier protein] + NADPH + H+ (R02767, EC 1.1.1.100). Catalysed by 3-oxoacyl-[acyl-carrier protein] reductase: fabG, H4075_18275.
- (3R)-3-Hydroxyacyl-[acyl-carrier protein] <=> trans-2,3-Dehydroacyl-[acyl-carrier protein]. (3R)-3-Hydroxyacyl-[acyl-carrier protein] <=> trans-2,3-Dehydroacyl-[acyl-carrier protein] + H2O (R10208, EC 4.2.1.59). Catalysed by UDP-3-O-[3-hydroxymyristoyl] N-acetylglucosamine deacetylase / 3-hydroxyacyl-[acyl-carrier-protein] dehydratase: H4075_17315.
- trans-2,3-Dehydroacyl-[acyl-carrier protein] <=> Acyl-[acyl-carrier protein]. Acyl-[acyl-carrier protein] + NAD+ <=> trans-2,3-Dehydroacyl-[acyl-carrier protein] + NADH + H+ (R01403, EC 1.3.1.9). Catalysed by enoyl-[acyl-carrier protein] reductase I: H4075_04145; enoyl-[acyl-carrier protein] reductase II: H4075_05435.
- trans-2,3-Dehydroacyl-[acyl-carrier protein] <=> Acyl-[acyl-carrier protein]. Acyl-[acyl-carrier protein] + NADP+ <=> trans-2,3-Dehydroacyl-[acyl-carrier protein] + NADPH + H+ (R01404, EC 1.3.1.10). Catalysed by enoyl-[acyl-carrier protein] reductase I: H4075_04145.
- Hexadecanoyl-[acp] + Malonyl-[acyl-carrier protein] => 3-Oxostearoyl-[acp]. Hexadecanoyl-[acp] + Malonyl-[acyl-carrier protein] <=> 3-Oxostearoyl-[acp] + Acyl-carrier protein + CO2 (R07762, EC 2.3.1.179). Catalysed by 3-oxoacyl-[acyl-carrier-protein] synthase II: fabF.
- 3-Oxostearoyl-[acp] <=> (3R)-3-Hydroxyoctadecanoyl-[acyl-carrier protein]. 3-Oxostearoyl-[acp] + NADPH + H+ <=> (3R)-3-Hydroxyoctadecanoyl-[acyl-carrier protein] + NADP+ (R07763, EC 1.1.1.100). Catalysed by 3-oxoacyl-[acyl-carrier protein] reductase: fabG, H4075_18275.
- (2E)-Octadecenoyl-[acp] <=> Octadecanoyl-[acyl-carrier protein]. (2E)-Octadecenoyl-[acp] + NADH + H+ <=> Octadecanoyl-[acyl-carrier protein] + NAD+ (R07765, EC 1.3.1.9). Catalysed by enoyl-[acyl-carrier protein] reductase I: H4075_04145; enoyl-[acyl-carrier protein] reductase II: H4075_05435.
- Long-chain fatty acid => Long-chain acyl-CoA. ATP + Long-chain fatty acid + CoA <=> AMP + Diphosphate + Long-chain acyl-CoA (R00390, EC 6.2.1.3). Catalysed by long-chain-fatty-acid---CoA ligase: H4075_02235, H4075_04470.

## Other genes on the map
- H4075_02685: acyl carrier protein [K02078]

## Modules complete in this genome
- beta-Oxidation, acyl-CoA synthesis (M00086)
- Fatty acid biosynthesis, initiation (M00082)
- Fatty acid biosynthesis, elongation (M00083)
